One subsystem of Path2Models BMID000000141064, a genome-scale metabolic model of Pectobacterium wasabiae (strain WPP163): 1 reaction and 1 gene.
The model assigns no subsystems; reactions are grouped by the KEGG pathway of their KEGG reaction, so a group may be only a fragment of its pathway. Arrows are two-way because the pipeline did not curate directions.

1. delta2-isopentenyl-diphosphate:tRNA isopentenyltransferase, EC 2.5.1.75, 2.5.1.8
   Dimethylallyl diphosphate + polynucleotide <=> diphosphate(3-) + tRNA containing 6-isopentenyladenosine  (intracellular)
   Genes: Pecwa_3920
   KEGG R01122

Subsystem: Zeatin biosynthesis